Pathway: Valine, leucine and isoleucine biosynthesis - Blastococcus saxobsidens
KEGG pathway bsd00290
Organism: Blastococcus saxobsidens (Prokaryotes > Bacteria > Actinomycetota > Blastococcus)
Genes are placed on KEGG's reference pathway by orthology. The organism may not use every step.
Class: Metabolism > Amino acid metabolism

## Valine/isoleucine biosynthesis, pyruvate => valine / 2-oxobutanoate => isoleucine (module M00019, complete in this genome)
(1) Pyruvate => (S)-2-Acetolactate. (S)-2-Acetolactate + CO2 <=> 2 Pyruvate (R00226, EC 2.2.1.6). Catalysed by acetolactate synthase I/II/III large subunit: BLASA_0438, BLASA_0992, ilvI (BLASA_3851); acetolactate synthase I/III small subunit: ilvH (BLASA_3850).
(2) (S)-2-Acetolactate <=> 3-Hydroxy-3-methyl-2-oxobutanoic acid (R05071, EC 1.1.1.86). Catalysed by ketol-acid reductoisomerase: ilvC (BLASA_0209), ilvC2 (BLASA_3849).
(3) 3-Hydroxy-3-methyl-2-oxobutanoic acid <=> (R)-2,3-Dihydroxy-3-methylbutanoate. (R)-2,3-Dihydroxy-3-methylbutanoate + NADP+ <=> 3-Hydroxy-3-methyl-2-oxobutanoic acid + NADPH + H+ (R04440, EC 1.1.1.86). Catalysed by ketol-acid reductoisomerase: ilvC, ilvC2.
Alternative to steps 2-3: (S)-2-Acetolactate => (R)-2,3-Dihydroxy-3-methylbutanoate. (R)-2,3-Dihydroxy-3-methylbutanoate + NADP+ <=> (S)-2-Acetolactate + NADPH + H+ (R04439, EC 1.1.1.86). Catalysed by ketol-acid reductoisomerase: ilvC, ilvC2.
(4) (R)-2,3-Dihydroxy-3-methylbutanoate => 3-Methyl-2-oxobutanoic acid. (R)-2,3-Dihydroxy-3-methylbutanoate <=> 3-Methyl-2-oxobutanoic acid + H2O (R04441, EC 4.2.1.9). Catalysed by dihydroxy-acid dehydratase: ilvD (BLASA_3853).
(5) 3-Methyl-2-oxobutanoic acid => L-Valine. L-Valine + 2-Oxoglutarate <=> 3-Methyl-2-oxobutanoic acid + L-Glutamate (R01214, EC 2.6.1.42). Catalysed by branched-chain amino acid aminotransferase: ilvE (BLASA_3734).
(6) New starting compound: 2-Oxobutanoate => (S)-2-Aceto-2-hydroxybutanoate. Pyruvate + 2-Oxobutanoate <=> (S)-2-Aceto-2-hydroxybutanoate + CO2 (R08648, EC 2.2.1.6). Catalysed by acetolactate synthase I/II/III large subunit: BLASA_0438, BLASA_0992, ilvI; acetolactate synthase I/III small subunit: ilvH.
(7) (S)-2-Aceto-2-hydroxybutanoate <=> (R)-3-Hydroxy-3-methyl-2-oxopentanoate (R05069, EC 1.1.1.86). Catalysed by ketol-acid reductoisomerase: ilvC, ilvC2.
(8) (R)-3-Hydroxy-3-methyl-2-oxopentanoate <=> (R)-2,3-Dihydroxy-3-methylpentanoate. (R)-2,3-Dihydroxy-3-methylpentanoate + NADP+ <=> (R)-3-Hydroxy-3-methyl-2-oxopentanoate + NADPH + H+ (R05068, EC 1.1.1.86). Catalysed by ketol-acid reductoisomerase: ilvC, ilvC2.
(9) (R)-2,3-Dihydroxy-3-methylpentanoate => (S)-3-Methyl-2-oxopentanoic acid. (R)-2,3-Dihydroxy-3-methylpentanoate <=> (S)-3-Methyl-2-oxopentanoic acid + H2O (R05070, EC 4.2.1.9). Catalysed by dihydroxy-acid dehydratase: ilvD.
(10) (S)-3-Methyl-2-oxopentanoic acid => L-Isoleucine. L-Isoleucine + 2-Oxoglutarate <=> (S)-3-Methyl-2-oxopentanoic acid + L-Glutamate (R02199, EC 2.6.1.42). Catalysed by branched-chain amino acid aminotransferase: ilvE.

## Leucine biosynthesis, 2-oxoisovalerate => 2-oxoisocaproate (module M00432, complete in this genome)
(1) 3-Methyl-2-oxobutanoic acid + Acetyl-CoA => alpha-Isopropylmalate. alpha-Isopropylmalate + CoA <=> Acetyl-CoA + 3-Methyl-2-oxobutanoic acid + H2O (R01213, EC 2.3.3.13). Catalysed by 2-isopropylmalate synthase: leuA (BLASA_0501), leuA2 (BLASA_3843).
(2) alpha-Isopropylmalate <=> (2R,3S)-3-Isopropylmalate. alpha-Isopropylmalate <=> 2-Isopropylmaleate + H2O (R03968, EC 4.2.1.33). Catalysed by 3-isopropylmalate/(R)-2-methylmalate dehydratase large subunit: leuC (BLASA_3834); 3-isopropylmalate/(R)-2-methylmalate dehydratase small subunit: leuD (BLASA_3833). Then: (2R,3S)-3-Isopropylmalate <=> 2-Isopropylmaleate + H2O (R04001, EC 4.2.1.33). Catalysed by 3-isopropylmalate/(R)-2-methylmalate dehydratase large subunit: leuC; 3-isopropylmalate/(R)-2-methylmalate dehydratase small subunit: leuD.
(3) (2R,3S)-3-Isopropylmalate => 4-Methyl-2-oxopentanoate. (2R,3S)-3-Isopropylmalate + NAD+ <=> (2S)-2-Isopropyl-3-oxosuccinate + NADH + H+ (R04426, EC 1.1.1.85). Catalysed by 3-isopropylmalate dehydrogenase: BLASA_3366, leuB (BLASA_3844). Then: 4-Methyl-2-oxopentanoate + CO2 <=> (2S)-2-Isopropyl-3-oxosuccinate (R01652). Non-enzymatic.

## Isoleucine biosynthesis, pyruvate => 2-oxobutanoate (module M00535, partly present)
(1) Pyruvate => (R)-2-Methylmalate. Reaction R07399. No gene is listed for this step.
(2) (R)-2-Methylmalate => 2-Methylmaleate. (R)-2-Methylmalate <=> 2-Methylmaleate + H2O (R03896, EC 4.2.1.35). Catalysed by 3-isopropylmalate/(R)-2-methylmalate dehydratase large subunit: leuC; 3-isopropylmalate/(R)-2-methylmalate dehydratase small subunit: leuD.
(3) 2-Methylmaleate => D-erythro-3-Methylmalate. 2-Methylmaleate + H2O <=> D-erythro-3-Methylmalate (R03898, EC 4.2.1.35). Catalysed by 3-isopropylmalate/(R)-2-methylmalate dehydratase large subunit: leuC; 3-isopropylmalate/(R)-2-methylmalate dehydratase small subunit: leuD.
(4) D-erythro-3-Methylmalate => 2-Oxobutanoate. 2-Oxobutanoate + CO2 + NADH + H+ <=> D-erythro-3-Methylmalate + NAD+ (R00994, EC 1.1.1.85). Catalysed by 3-isopropylmalate dehydrogenase: BLASA_3366, leuB.

## Further reactions
L-Threonine => 2-Oxobutanoate. L-Threonine <=> 2-Oxobutanoate + Ammonia (R00996, EC 4.3.1.19). Catalysed by threonine dehydratase: BLASA_0797, ilvA (BLASA_3411).
L-Leucine <=> 4-Methyl-2-oxopentanoate. L-Leucine + 2-Oxoglutarate <=> 4-Methyl-2-oxopentanoate + L-Glutamate (R01090, EC 2.6.1.42). Catalysed by branched-chain amino acid aminotransferase: ilvE.

## Modules complete in this genome
Valine/isoleucine biosynthesis, pyruvate => valine / 2-oxobutanoate => isoleucine (M00019)
Isoleucine biosynthesis, threonine => 2-oxobutanoate => isoleucine (M00570)
Leucine biosynthesis, 2-oxoisovalerate => 2-oxoisocaproate (M00432)
